A KEGG organism pathway
Organism: Glutamicibacter mishrai (Prokaryotes > Bacteria > Actinomycetota > Glutamicibacter)
Derived from the reference map by orthology, which does not show that the pathway is active here.
Only part of this genome's gene assignments is listed here.

## Genes
  NMP99_03995: NADP-dependent isocitrate dehydrogenase [K00031; EC 1.1.1.42]
  NMP99_08335: acyl-CoA dehydrogenase family protein [K00232; EC 1.3.3.6]
  NMP99_09770: FAD-binding oxidoreductase [K00273; EC 1.4.3.3]
  NMP99_05625: alanine--glyoxylate aminotransferase family protein [K00830; EC 2.6.1.44, 2.6.1.45, 2.6.1.51]
  NMP99_07815: hydroxymethylglutaryl-CoA lyase [K01640; EC 4.1.3.4]
  NMP99_04525: AMP-dependent synthetase/ligase [K01897; EC 6.2.1.3]
  NMP99_06370: AMP-dependent synthetase/ligase [K01897; EC 6.2.1.3]
  NMP99_14660: long-chain-fatty-acid--CoA ligase [K01897; EC 6.2.1.3]
  NMP99_14950: long-chain fatty acid--CoA ligase [K01897; EC 6.2.1.3]
  nudC (NMP99_10905): NAD(+) diphosphatase [K03426; EC 3.6.1.22]
  NMP99_04230: catalase [K03781; EC 1.11.1.6]
  NMP99_07720: catalase [K03781; EC 1.11.1.6]
  NMP99_09820: superoxide dismutase [K04564; EC 1.15.1.1]

The pathway described above: Peroxisome - Glutamicibacter mishrai
KEGG pathway gmi04146
Class: Cellular Processes > Transport and catabolism
